S-adenosyl-L-methionine biosynthesis in Pollutimonas bauzanensis

Class: Amino-acid biosynthesis. Proteins placed by automatic annotation (unreviewed entries).

Sub-pathway: S-adenosyl-L-methionine from L-methionine
Step 1 of 1: methionine adenosyltransferase (EC 2.5.1.6). Genes: metK (SAMN04488135_103270, A0A1M5T4N9)
  L-methionine + ATP + H2O = S-adenosyl-L-methionine + phosphate + diphosphate [RHEA:21080]
